A KEGG organism pathway
Organism: Aquirufa lenticrescens (Prokaryotes > Bacteria > Bacteroidota > Aquirufa)
Derived from the reference map by orthology, which does not show that the pathway is active here.

Reactions:
* Chloroacetaldehyde => Chloroacetic acid. Chloroacetaldehyde + NAD+ + H2O <=> Chloroacetic acid + NADH + H+ (R05286, EC 1.2.1.3). Catalysed by aldehyde dehydrogenase (NAD+): G9X62_10160.
* trans-3-Chloroallyl aldehyde => trans-3-Chloroacrylic acid. trans-3-Chloroallyl aldehyde + H2O <=> trans-3-Chloroacrylic acid + 2 H+ (R05237, EC 1.2.1.3). Catalysed by aldehyde dehydrogenase (NAD+): G9X62_10160.
* cis-3-Chloroallyl aldehyde => cis-3-Chloroacrylic acid. cis-3-Chloroallyl aldehyde + H2O <=> cis-3-Chloroacrylic acid + 2 H+ (R05238, EC 1.2.1.3). Catalysed by aldehyde dehydrogenase (NAD+): G9X62_10160.

This pathway is Chloroalkane and chloroalkene degradation - Aquirufa lenticrescens.
KEGG pathway alen00625
Class: Metabolism > Xenobiotics biodegradation and metabolism
